16S rRNA modification in Chenggangzhangella methanolivorans CHL1

Genome GCF_019797865.1 (Alphaproteobacteria); 9 of 16 orthologous groups present.

- RsmA, 16S rRNA A1518 and A1519 N6-dimethyltransferase RsmA/KsgA/DIM1 (COG0030; EC 2.1.1.182): K6K41_RS25290 (WP_261402803.1, 280 aa)
- RsmB, 16S rRNA C967 or C1407 C5-methylase, RsmB/RsmF family (COG0144; EC 2.1.1.176): K6K41_RS15470 (WP_261405750.1, 451 aa), K6K41_RS25000 (WP_261402757.1, 430 aa)
- RsmD, 16S rRNA G966 N2-methylase RsmD (COG0742; EC 2.1.1.171): K6K41_RS09600 (WP_261404849.1, 186 aa)
- RsmE, 16S rRNA U1498 N3-methylase RsmE (COG1385; EC 2.1.1.193): K6K41_RS18480 (WP_261401726.1, 249 aa)
- RsmG, 16S rRNA G527 N7-methylase RsmG (COG0357; EC 2.1.1.170): K6K41_RS14610 (WP_315855041.1, 211 aa)
- RimM, 16S rRNA maturation factor RimM (COG0806): K6K41_RS15260 (WP_261401236.1, 183 aa)
- RsuA, 16S rRNA U516 or 23S rRNA U2605 pseudouridylate synthase RsuA (COG1187; EC 5.4.99.19): K6K41_RS09605 (WP_261404850.1, 712 aa)
- YbeY, 16S rRNA maturation RNase YbeY (COG0319): K6K41_RS16220 (WP_315855230.1, 115 aa)
- RlmE, 16S rRNA U1369 methylase RlmE/FtsJ (COG0293): K6K41_RS24950 (WP_261405833.1, 221 aa)
Not found in this genome: RsmC (COG2813), RmsH (COG0275), RsmI (COG0313), IMP4 (COG2136), Nop10 (COG2260), Tsr3 (COG2042), GAR1 (COG3277)
